# Protein homeostasis > proteolysis > protease inhibitor activities > Serpin protease inhibitor

Organism: Glycine max
Source: MapMan bin assignment (PLAZA 5.0)

Genes assigned to this bin (2):
- LOC100775287 (serpin-ZX)
- LOC100806180 (serpin-ZX)

Identifier: 19.4.6.1
Parent bin: Protein homeostasis > proteolysis > protease inhibitor activities
